Organism: Camponotus floridanus. Proteins placed by automatic annotation (unreviewed entries).

Sub-pathway: 7,8-dihydroneopterin triphosphate from GTP
Step 1 of 1: GTP cyclohydrolase I (EC 3.5.4.16). Genes: EAG_04506 (E2AAF9)
  GTP + H2O = 7,8-dihydroneopterin 3'-triphosphate + formate + H(+) [RHEA:17473]

Pathway: 7,8-dihydroneopterin triphosphate biosynthesis (cofactor biosynthesis) in Camponotus floridanus.
